Tetrahydrofolate interconversion in Drymodes brunneopygia

Class: One-carbon metabolism. Proteins placed by automatic annotation (unreviewed entries).

Member: glycine hydroxymethyltransferase (EC 2.1.2.1). Genes: Shmt1 (DRYBRU_R06458, A0A7L3KPB5)
  (6R)-5,10-methylene-5,6,7,8-tetrahydrofolate + glycine + H2O = (6S)-5,6,7,8-tetrahydrofolate + L-serine [RHEA:15481]
Member: methylenetetrahydrofolate reductase (NADPH) (EC 1.5.1.53); methylenetetrahydrofolate reductase [NAD(P)H] (EC 1.5.1.20). Genes: Mthfr (DRYBRU_R10227, A0A7L3K2W7)
  (6S)-5-methyl-5,6,7,8-tetrahydrofolate + NADP(+) = (6R)-5,10-methylene-5,6,7,8-tetrahydrofolate + NADPH + H(+) [RHEA:19817]
Member: methenyltetrahydrofolate cyclohydrolase (EC 3.5.4.9); formate--tetrahydrofolate ligase (EC 6.3.4.3). Genes: Mthfd1 (DRYBRU_R07592, A0A7L3JZ51)
  (6R)-5,10-methenyltetrahydrofolate + H2O = (6R)-10-formyltetrahydrofolate + H(+) [RHEA:23700]
  (6S)-5,6,7,8-tetrahydrofolate + formate + ATP = (6R)-10-formyltetrahydrofolate + ADP + phosphate [RHEA:20221]
Other members. Genes: Shmt2 (DRYBRU_R04186, A0A7L3KJS8), Mthfd1l (DRYBRU_R09778, A0A7L3KTC8)
